# Acarbose and validamycin biosynthesis - Melaminivora jejuensis
KEGG pathway mje00525
Organism: Melaminivora jejuensis (Prokaryotes > Bacteria > Betaproteobacteria > Melaminivora)
Projected from a reference pathway through KEGG orthologs, so not all of it need apply to this organism.
Class: Metabolism > Biosynthesis of other secondary metabolites

Reactions
  D-Glucose 1-phosphate => dTDP-glucose. dTTP + D-Glucose 1-phosphate <=> Diphosphate + dTDP-glucose (R02328, EC 2.7.7.24). Catalysed by glucose-1-phosphate thymidylyltransferase: rfbA (LVC68_14520).
  dTDP-glucose => dTDP-4-oxo-6-deoxy-D-glucose. dTDP-glucose <=> dTDP-4-oxo-6-deoxy-D-glucose + H2O (R06513, EC 4.2.1.46). Catalysed by dTDP-glucose 4,6-dehydratase: rfbB (LVC68_14530).
